Selenocysteinyl-tRNA(Sec) biosynthesis in Brenneria goodwinii

Class: Aminoacyl-tRNA biosynthesis. Proteins placed by automatic annotation (unreviewed entries).

Sub-pathway: L-seryl-tRNA(Sec) from L-serine and tRNA(Sec)
Step 1 of 1: serine--tRNA ligase (EC 6.1.1.11). Genes: serS (BN1221_04556c, A0A0G4K1U2)
  tRNA(Ser) + L-serine + ATP = L-seryl-tRNA(Ser) + AMP + diphosphate + H(+) [RHEA:12292]
  tRNA(Sec) + L-serine + ATP = L-seryl-tRNA(Sec) + AMP + diphosphate + H(+) [RHEA:42580]
